Organism: Ligilactobacillus aviarius. Proteins placed by automatic annotation (unreviewed entries).

Sub-pathway: UMP from uracil
Step 1 of 1: uracil phosphoribosyltransferase (EC 2.4.2.9). Genes: upp (LAV01_08720, A0A510X032)
  UMP + diphosphate = 5-phospho-alpha-D-ribose 1-diphosphate + uracil [RHEA:13017]

Sub-pathway: UMP from uridine
Step 1 of 1: uridine/cytidine kinase (EC 2.7.1.48). Genes: udk (LAV01_08350, A0A510WS08)
  uridine + ATP = UMP + ADP + H(+) [RHEA:16825]
  cytidine + ATP = CMP + ADP + H(+) [RHEA:24674]

Pathway: UMP biosynthesis via salvage pathway (pyrimidine metabolism) in Ligilactobacillus aviarius.
